Organism: Corynebacterium argentoratense DSM 44202. Proteins placed by automatic annotation (unreviewed entries).

Member: pyridoxal 5'-phosphate synthase (glutamine hydrolyzing) (EC 4.3.3.6). Genes: pdxS (CARG_05425, U3GZF7)
  aldehydo-D-ribose 5-phosphate + D-glyceraldehyde 3-phosphate + L-glutamine = pyridoxal 5'-phosphate + L-glutamate + phosphate + 3 H2O + H(+) [RHEA:31507]
Member: pyridoxal 5'-phosphate synthase (glutamine hydrolyzing) (EC 4.3.3.6); glutaminase (EC 3.5.1.2). Genes: pdxT (CARG_05415, U3GUP9)
  aldehydo-D-ribose 5-phosphate + D-glyceraldehyde 3-phosphate + L-glutamine = pyridoxal 5'-phosphate + L-glutamate + phosphate + 3 H2O + H(+) [RHEA:31507]
  L-glutamine + H2O = L-glutamate + NH4(+) [RHEA:15889]

Pathway: pyridoxal 5'-phosphate biosynthesis (cofactor biosynthesis) in Corynebacterium argentoratense DSM 44202.
